Organism: Dorea phocaeensis. Proteins placed by automatic annotation (unreviewed entries).

Member: beta-ketoacyl-[acyl-carrier-protein] synthase III (EC 2.3.1.180); branched-chain beta-ketoacyl-[acyl-carrier-protein] synthase (EC 2.3.1.300). Genes: fabH (G5A66_00535, A0A850HJG9)
  malonyl-[ACP] + acetyl-CoA + H(+) = 3-oxobutanoyl-[ACP] + CO2 + CoA [RHEA:12080]
  2-methylpropanoyl-CoA + malonyl-[ACP] + H(+) = 4-methyl-3-oxopentanoyl-[ACP] + CO2 + CoA [RHEA:42268]
  3-methylbutanoyl-CoA + malonyl-[ACP] + H(+) = 5-methyl-3-oxohexanoyl-[ACP] + CO2 + CoA [RHEA:42272]
  (2S)-2-methylbutanoyl-CoA + malonyl-[ACP] + H(+) = (4S)-4-methyl-3-oxohexanoyl-[ACP] + CO2 + CoA [RHEA:42276]
Member: 3-oxoacyl-[acyl-carrier-protein] reductase (EC 1.1.1.100). Genes: fabG (G5A66_00515, A0A850HGA1)
  a (3R)-hydroxyacyl-[ACP] + NADP(+) = a 3-oxoacyl-[ACP] + NADPH + H(+) [RHEA:17397]
Member: beta-ketoacyl-[acyl-carrier-protein] synthase I (EC 2.3.1.41); beta-ketoacyl-[acyl-carrier-protein] synthase II (EC 2.3.1.179). Genes: fabF (G5A66_00510, A0A850HAR7)
  a fatty acyl-[ACP] + malonyl-[ACP] + H(+) = a 3-oxoacyl-[ACP] + holo-[ACP] + CO2 [RHEA:22836]
  (9Z)-hexadecenoyl-[ACP] + malonyl-[ACP] + H(+) = 3-oxo-(11Z)-octadecenoyl-[ACP] + holo-[ACP] + CO2 [RHEA:55040]
Other members. Genes: acpP (G5A66_00120, A0A850HFN3), acpP (G5A66_00530, A0A850HFY3), accB (G5A66_00505, A0A850HG03), accB (G5A66_04950, A0A850HJ58)

Pathway: fatty acid biosynthesis (lipid metabolism) in Dorea phocaeensis.
